Selenocysteinyl-tRNA(Sec) biosynthesis in Rhodohalobacter mucosus

Class: Aminoacyl-tRNA biosynthesis. Proteins placed by automatic annotation (unreviewed entries).

Sub-pathway: L-seryl-tRNA(Sec) from L-serine and tRNA(Sec)
Step 1 of 1: serine--tRNA ligase (EC 6.1.1.11). Genes: serS (DDZ15_09500, A0A316TUS0)
  tRNA(Sec) + L-serine + ATP = L-seryl-tRNA(Sec) + AMP + diphosphate + H(+) [RHEA:42580]
  tRNA(Ser) + L-serine + ATP = L-seryl-tRNA(Ser) + AMP + diphosphate + H(+) [RHEA:12292]
